Organism: Oryza glaberrima

Inferred computationally, by protein orthology, from the curated rice pathway; names of forms and residue numbers follow that pathway's proteins.

Steps:

Reaction 1: 2'-hydroxypseudobaptigenin+NADPH->(-)-sophorol+NADP+
Inputs: 2'-hydroxypseudobaptigenin + NADPH
Outputs: (-)-sophorol + NADP+
Takes place in: cytosol
Catalyst: 2'-hydroxyisoflavone reductase, 2'-hydroxyisoflavone reductase activity (EC 1.3.1.45)
Where:
  2'-hydroxyisoflavone reductase = any of LOC127779852, LOC127784521

Members (2): LOC127779852, LOC127784521

Pathway: Maackiain biosynthesis
Plant Reactome R-OGL-1119395

Parent pathway: Secondary metabolism